Fructose and mannose metabolism - Parolsenella catena
KEGG pathway pcat00051
Organism: Parolsenella catena (Prokaryotes > Bacteria > Actinomycetota > Parolsenella)
Derived from the reference map by orthology, which does not show that the pathway is active here.
Class: Metabolism > Carbohydrate metabolism

Reactions
  D-Fructose 6-phosphate <=> D-Mannose 6-phosphate. D-Mannose 6-phosphate <=> D-Fructose 6-phosphate (R00772, EC 5.3.1.8). Catalysed by mannose-6-phosphate isomerase: manA_1 (Pcatena_00390), manA_2 (Pcatena_00450), manA_3 (Pcatena_06920), manA_4 (Pcatena_14180).
  D-Fructose 6-phosphate => D-Fructose 1,6-bisphosphate. ATP + D-Fructose 6-phosphate <=> ADP + D-Fructose 1,6-bisphosphate (R00756, EC 2.7.1.11). Catalysed by ATP-dependent phosphofructokinase / diphosphate-dependent phosphofructokinase: pfkA_1 (Pcatena_02030), pfkA_2 (Pcatena_03820).
  D-Fructose 1,6-bisphosphate => D-Fructose 6-phosphate. D-Fructose 1,6-bisphosphate + H2O <=> D-Fructose 6-phosphate + Orthophosphate (R00762, EC 3.1.3.11). Catalysed by fructose-1,6-bisphosphatase III: fbp_2 (Pcatena_07050).
  D-Fructose 6-phosphate <=> D-Fructose 1,6-bisphosphate. Diphosphate + D-Fructose 6-phosphate <=> Orthophosphate + D-Fructose 1,6-bisphosphate (R00764, EC 2.7.1.90). Catalysed by ATP-dependent phosphofructokinase / diphosphate-dependent phosphofructokinase: pfkA_1, pfkA_2.
  D-Fructose 1,6-bisphosphate <=> D-Glyceraldehyde 3-phosphate. D-Fructose 1,6-bisphosphate <=> Glycerone phosphate + D-Glyceraldehyde 3-phosphate (R01068, EC 4.1.2.13). Catalysed by fructose-bisphosphate aldolase, class II: fba_1 (Pcatena_02040), fba_2 (Pcatena_10340).
  D-Glyceraldehyde 3-phosphate <=> Glycerone phosphate (R01015, EC 5.3.1.1). Catalysed by triosephosphate isomerase (TIM): tpiA_1 (Pcatena_02020), tpiA_2 (Pcatena_04090).
  D-Fructose 1-phosphate <=> Glycerone phosphate + D-Glyceraldehyde (R02568, EC 4.1.2.13). Catalysed by fructose-bisphosphate aldolase, class II: fba_1, fba_2.
  D-Fructose 1-phosphate => D-Fructose 1,6-bisphosphate. ATP + D-Fructose 1-phosphate <=> ADP + D-Fructose 1,6-bisphosphate (R13203, EC 2.7.1.56). Catalysed by 1-phosphofructokinase: lacC_1 (Pcatena_04030), lacC_2 (Pcatena_11040).
  D-Fructose => D-Fructose 1-phosphate. Protein N(pi)-phospho-L-histidine + D-Fructose <=> Protein histidine + D-Fructose 1-phosphate (R03232, EC 2.7.1.202). Catalysed by fructose PTS system EIIA component: pts31A_1 (Pcatena_04820), pts31A_2 (Pcatena_11050); fructose PTS system EIIBC or EIIC component: fruA (Pcatena_04040), Pcatena_04830.
  D-Mannose => D-Mannose 6-phosphate. Protein N(pi)-phospho-L-histidine + D-Mannose <=> Protein histidine + D-Mannose 6-phosphate (R02630, EC 2.7.1.191). Catalysed by mannose PTS system EIIA component: Pcatena_00410; mannose PTS system EIIAB component: manX_2 (Pcatena_09330), manX2 (Pcatena_12910); mannose PTS system EIIC component: manY (Pcatena_00430), ptnC (Pcatena_09320), Pcatena_12930; mannose PTS system EIID component: ptnD (Pcatena_09310), Pcatena_12920.
  D-Allose 6-phosphate <=> D-Allulose 6-phosphate (R09030, EC 5.3.1.6). Catalysed by ribose 5-phosphate isomerase B: lacA (Pcatena_15250).
  alpha-L-Fucopyranose <=> beta-L-Fucopyranose (R10764, EC 5.1.3.29). Catalysed by L-fucose mutarotase: Pcatena_05910, Pcatena_12960.
  beta-L-Fucopyranose => L-Fucono-1,5-lactone. beta-L-Fucopyranose + NADP+ <=> L-Fucono-1,5-lactone + NADPH + H+ (R13105, EC 1.1.1.435). Catalysed by L-fucose dehydrogenase: Pcatena_05880.
